Organism: Streptomyces marianii. Proteins placed by automatic annotation (unreviewed entries).

Member: 6-carboxytetrahydropterin synthase (EC 4.1.2.50). Genes: FEF34_04530 (A0A5R9E3G6), FEF34_17900 (A0A5R9E7B8), FEF34_37060 (A0A5R9EG46)
  7,8-dihydroneopterin 3'-triphosphate + H2O = 6-carboxy-5,6,7,8-tetrahydropterin + triphosphate + acetaldehyde + 2 H(+) [RHEA:27966]
Member: 7-carboxy-7-deazaguanine synthase (EC 4.3.99.3). Genes: queE (FEF34_04535, A0A5R9E2J0)
  6-carboxy-5,6,7,8-tetrahydropterin + H(+) = 7-carboxy-7-carbaguanine + NH4(+) [RHEA:27974]

Pathway: 7-cyano-7-deazaguanine biosynthesis (purine metabolism) in Streptomyces marianii.
